Pathway: Phenylalanine, tyrosine and tryptophan biosynthesis - Metapseudomonas lalkuanensis
KEGG pathway plal00400
Organism: Metapseudomonas lalkuanensis (Prokaryotes > Bacteria > other Gammaproteobacteria > Metapseudomonas)
The steps and any description are KEGG's general ones. This genome's genes are matched to them by orthology.
Class: Metabolism > Amino acid metabolism

Shikimate pathway, phosphoenolpyruvate + erythrose-4P => chorismate (module M00022, complete in this genome):
Step 1: Phosphoenolpyruvate + D-Erythrose 4-phosphate => 2-Dehydro-3-deoxy-D-arabino-heptonate 7-phosphate. Phosphoenolpyruvate + D-Erythrose 4-phosphate + H2O <=> 2-Dehydro-3-deoxy-D-arabino-heptonate 7-phosphate + Orthophosphate (R01826, EC 2.5.1.54). Catalysed by 3-deoxy-7-phosphoheptulonate synthase: FXN65_03150, FXN65_16605, FXN65_16885.
Step 2: 2-Dehydro-3-deoxy-D-arabino-heptonate 7-phosphate => 3-Dehydroquinate. 2-Dehydro-3-deoxy-D-arabino-heptonate 7-phosphate <=> 3-Dehydroquinate + Orthophosphate (R03083, EC 4.2.3.4). Catalysed by 3-dehydroquinate synthase: aroB (FXN65_25785).
Step 3: 3-Dehydroquinate <=> 3-Dehydroshikimate. 3-Dehydroquinate <=> 3-Dehydroshikimate + H2O (R03084, EC 4.2.1.10). Catalysed by 3-dehydroquinate dehydratase II: aroQ (FXN65_14970), aroQ (FXN65_24945).
Step 4: 3-Dehydroshikimate <=> Shikimate. Shikimate + NADP+ <=> 3-Dehydroshikimate + NADPH + H+ (R02413, EC 1.1.1.25). Catalysed by shikimate dehydrogenase: aroE (FXN65_00190), FXN65_06640.
Step 5: Shikimate => Shikimate 3-phosphate. ATP + Shikimate <=> ADP + Shikimate 3-phosphate (R02412, EC 2.7.1.71). Catalysed by shikimate kinase: aroK (FXN65_25790).
Step 6: Shikimate 3-phosphate <=> 5-O-(1-Carboxyvinyl)-3-phosphoshikimate. Phosphoenolpyruvate + Shikimate 3-phosphate <=> Orthophosphate + 5-O-(1-Carboxyvinyl)-3-phosphoshikimate (R03460, EC 2.5.1.19). Catalysed by cyclohexadieny/prephenate dehydrogenase / 3-phosphoshikimate 1-carboxyvinyltransferase: FXN65_08815.
Step 7: 5-O-(1-Carboxyvinyl)-3-phosphoshikimate => Chorismate. 5-O-(1-Carboxyvinyl)-3-phosphoshikimate <=> Chorismate + Orthophosphate (R01714, EC 4.2.3.5). Catalysed by chorismate synthase: aroC (FXN65_18300).

Tryptophan biosynthesis, chorismate => tryptophan (module M00023, complete in this genome):
Step 1: Chorismate => Anthranilate. Chorismate + Ammonia <=> Anthranilate + Pyruvate + H2O (R00985, EC 4.1.3.27). Catalysed by anthranilate synthase component I: FXN65_02685; anthranilate synthase component II: FXN65_02690. Alternatively: Chorismate + L-Glutamine <=> Anthranilate + Pyruvate + L-Glutamate (R00986, EC 4.1.3.27). Catalysed by anthranilate synthase component I: FXN65_02685; anthranilate synthase component II: FXN65_02690.
Step 2: Anthranilate <=> N-(5-Phospho-D-ribosyl)anthranilate. N-(5-Phospho-D-ribosyl)anthranilate + Diphosphate <=> Anthranilate + 5-Phospho-alpha-D-ribose 1-diphosphate (R01073, EC 2.4.2.18). Catalysed by anthranilate phosphoribosyltransferase: trpD (FXN65_02695).
Step 3: N-(5-Phospho-D-ribosyl)anthranilate <=> 1-(2-Carboxyphenylamino)-1-deoxy-D-ribulose 5-phosphate (R03509, EC 5.3.1.24). Catalysed by phosphoribosylanthranilate isomerase: FXN65_09335.
Step 4: 1-(2-Carboxyphenylamino)-1-deoxy-D-ribulose 5-phosphate <=> Indoleglycerol phosphate. 1-(2-Carboxyphenylamino)-1-deoxy-D-ribulose 5-phosphate <=> Indoleglycerol phosphate + CO2 + H2O (R03508, EC 4.1.1.48). Catalysed by indole-3-glycerol phosphate synthase: trpC (FXN65_02700).
Step 5: Indoleglycerol phosphate <=> L-Tryptophan. L-Serine + Indoleglycerol phosphate <=> L-Tryptophan + D-Glyceraldehyde 3-phosphate + H2O (R02722, EC 4.2.1.20). Catalysed by tryptophan synthase alpha chain: FXN65_00235; tryptophan synthase beta chain: trpB (FXN65_00240).

Phenylalanine biosynthesis, chorismate => phenylpyruvate => phenylalanine (module M00024, complete in this genome):
Step 1: Chorismate <=> Prephenate (R01715, EC 5.4.99.5). Catalysed by chorismate mutase / prephenate dehydratase: pheA (FXN65_08805).
Step 2: Prephenate => Phenylpyruvate. Prephenate <=> Phenylpyruvate + H2O + CO2 (R01373, EC 4.2.1.51). Catalysed by chorismate mutase / prephenate dehydratase: pheA.
Step 3: Phenylpyruvate <=> L-Phenylalanine. L-Phenylalanine + 2-Oxoglutarate <=> Phenylpyruvate + L-Glutamate (R00694, EC 2.6.1.1, 2.6.1.57, 2.6.1.9). Catalysed by aspartate aminotransferase: FXN65_07190; histidinol-phosphate aminotransferase: FXN65_04825, FXN65_08810; aromatic-amino-acid transaminase: FXN65_09180.

Tyrosine biosynthesis, chorismate => arogenate => tyrosine (module M00040, complete in this genome):
Step 1: Chorismate <=> Prephenate. Reaction R01715 (pheA), as in step 1 of module M00024.
Step 2: Prephenate => L-Arogenate. Oxaloacetate + L-Arogenate <=> L-Aspartate + Prephenate (R01731, EC 2.6.1.57). Catalysed by aromatic-amino-acid transaminase: FXN65_09180.
Step 3: L-Arogenate => L-Tyrosine. L-Arogenate + NAD+ <=> L-Tyrosine + CO2 + NADH + H+ (R00732, EC 1.3.1.43). Catalysed by cyclohexadieny/prephenate dehydrogenase / 3-phosphoshikimate 1-carboxyvinyltransferase: FXN65_08815.

Tyrosine biosynthesis, chorismate => HPP => tyrosine (module M00025, partly present):
Step 1: Chorismate <=> Prephenate. Reaction R01715 (pheA), as in step 1 of module M00024.
Step 2: Prephenate <=> 3-(4-Hydroxyphenyl)pyruvate. Prephenate + NAD+ <=> 3-(4-Hydroxyphenyl)pyruvate + CO2 + NADH + H+ (R01728, EC 1.3.1.12). Catalysed by cyclohexadieny/prephenate dehydrogenase / 3-phosphoshikimate 1-carboxyvinyltransferase: FXN65_08815.
Step 3: 3-(4-Hydroxyphenyl)pyruvate <=> L-Tyrosine. L-Tyrosine + 2-Oxoglutarate <=> 3-(4-Hydroxyphenyl)pyruvate + L-Glutamate (R00734, EC 2.6.1.1, 2.6.1.57, 2.6.1.9). Catalysed by aspartate aminotransferase: FXN65_07190; histidinol-phosphate aminotransferase: FXN65_04825, FXN65_08810; aromatic-amino-acid transaminase: FXN65_09180.

Further reactions:
- L-Arogenate => L-Phenylalanine. L-Arogenate <=> L-Phenylalanine + H2O + CO2 (R00691, EC 4.2.1.51). Catalysed by chorismate mutase / prephenate dehydratase: pheA.
- 3-Dehydroshikimate => 3,4-Dihydroxybenzoate. 3-Dehydroshikimate <=> 3,4-Dihydroxybenzoate + H2O (R01627, EC 4.2.1.118). Catalysed by 3-dehydroshikimate dehydratase: FXN65_15010.
- Shikimate <=> 3-Dehydroshikimate. Shikimate + NAD+ <=> 3-Dehydroshikimate + NADH + H+ (R06847, EC 1.1.1.24). Catalysed by quinate/shikimate dehydrogenase (NAD+): FXN65_14975.
- Indoleglycerol phosphate <=> Indole. Indoleglycerol phosphate <=> Indole + D-Glyceraldehyde 3-phosphate (R02340, EC 4.2.1.20). Catalysed by tryptophan synthase alpha chain: FXN65_00235; tryptophan synthase beta chain: trpB.
- Indole => L-Tryptophan. L-Serine + Indole <=> L-Tryptophan + H2O (R00674, EC 4.2.1.20). Catalysed by tryptophan synthase alpha chain: FXN65_00235; tryptophan synthase beta chain: trpB.
- L-Phenylalanine => L-Tyrosine. Tetrahydrobiopterin + L-Phenylalanine + Oxygen <=> Dihydrobiopterin + L-Tyrosine + H2O (R01795, EC 1.14.16.1). Catalysed by phenylalanine-4-hydroxylase: FXN65_07200.
- Quinate <=> 3-Dehydroquinate. Quinate + NAD+ <=> 3-Dehydroquinate + NADH + H+ (R01872, EC 1.1.1.24). Catalysed by quinate/shikimate dehydrogenase (NAD+): FXN65_14975.

Modules complete in this genome:
- Shikimate pathway, phosphoenolpyruvate + erythrose-4P => chorismate (M00022)
- Tryptophan biosynthesis, chorismate => tryptophan (M00023)
- Phenylalanine biosynthesis, chorismate => phenylpyruvate => phenylalanine (M00024)
- Tyrosine biosynthesis, chorismate => arogenate => tyrosine (M00040)
